A KEGG organism pathway
Organism: Lelliottia jeotgali (Prokaryotes > Bacteria > Enterobacteria > Lelliottia)
Genes are placed on KEGG's reference pathway by orthology. The organism may not use every step.

[Reaction sequence 1]
1) L-Arginine => N2-Succinyl-L-arginine. Succinyl-CoA + L-Arginine <=> CoA + N2-Succinyl-L-arginine (R00832, EC 2.3.1.109). Catalysed by arginine N-succinyltransferase: LJPFL01_1726.
2) N2-Succinyl-L-arginine => N2-Succinyl-L-ornithine. N2-Succinyl-L-arginine + 2 H2O <=> N2-Succinyl-L-ornithine + CO2 + 2 Ammonia (R04189, EC 3.5.3.23). Catalysed by succinylarginine dihydrolase: LJPFL01_1728.
3) N2-Succinyl-L-ornithine => N-Succinyl-L-glutamate 5-semialdehyde. N2-Succinyl-L-ornithine + 2-Oxoglutarate <=> N-Succinyl-L-glutamate 5-semialdehyde + L-Glutamate (R04217, EC 2.6.1.81). Catalysed by succinylornithine aminotransferase: LJPFL01_1725.
4) N-Succinyl-L-glutamate 5-semialdehyde => N-Succinyl-L-glutamate. N-Succinyl-L-glutamate 5-semialdehyde + NAD+ + H2O <=> N-Succinyl-L-glutamate + NADH + H+ (R05049, EC 1.2.1.71). Catalysed by succinylglutamic semialdehyde dehydrogenase: LJPFL01_1727.
5) N-Succinyl-L-glutamate => L-Glutamate. N-Succinyl-L-glutamate + H2O <=> L-Glutamate + Succinate (R00411, EC 3.5.1.96). Catalysed by succinylglutamate desuccinylase: LJPFL01_1729.

[Reaction sequence 2]
1) L-Arginine => Agmatine. L-Arginine <=> Agmatine + CO2 (R00566, EC 4.1.1.19). Catalysed by arginine decarboxylase: LJPFL01_3420.
2) Agmatine => Putrescine. Agmatine + H2O <=> Putrescine + Urea (R01157, EC 3.5.3.11). Catalysed by agmatinase: LJPFL01_3419.
3) New starting compound: S-Adenosyl-L-methionine => S-Adenosylmethioninamine. S-Adenosyl-L-methionine + H+ <=> S-Adenosylmethioninamine + CO2 (R00178, EC 4.1.1.50). Catalysed by S-adenosylmethionine decarboxylase: LJPFL01_0757.
4) S-Adenosylmethioninamine + Putrescine => Spermidine. S-Adenosylmethioninamine + Putrescine <=> 5'-Methylthioadenosine + Spermidine (R01920, EC 2.5.1.16). Catalysed by spermidine synthase: LJPFL01_0758.

[Reaction sequence 3]
1) L-Glutamate => L-Glutamyl 5-phosphate. ATP + L-Glutamate <=> ADP + L-Glutamyl 5-phosphate (R00239, EC 2.7.2.11). Catalysed by glutamate 5-kinase: LJPFL01_0857.
2) L-Glutamyl 5-phosphate => L-Glutamate 5-semialdehyde. L-Glutamate 5-semialdehyde + Orthophosphate + NADP+ <=> L-Glutamyl 5-phosphate + NADPH + H+ (R03313, EC 1.2.1.41). Catalysed by glutamate-5-semialdehyde dehydrogenase: LJPFL01_0858.
3) L-Glutamate 5-semialdehyde <=> (S)-1-Pyrroline-5-carboxylate. L-Glutamate 5-semialdehyde <=> (S)-1-Pyrroline-5-carboxylate + H2O (R03314). Non-enzymatic.
4) (S)-1-Pyrroline-5-carboxylate <=> L-Proline. L-Proline + NADP+ <=> (S)-1-Pyrroline-5-carboxylate + NADPH + H+ (R01251, EC 1.5.1.2). Catalysed by pyrroline-5-carboxylate reductase: LJPFL01_0930.

[Reaction sequence 4]
1) L-Proline => (S)-1-Pyrroline-5-carboxylate. L-Proline + Quinone <=> (S)-1-Pyrroline-5-carboxylate + Hydroquinone (R01253, EC 1.5.5.2). Catalysed by RHH-type transcriptional regulator, proline utilization regulon repressor / proline dehydrogenase / delta 1-pyrroline-5-carboxylate dehydrogenase: LJPFL01_1560.
2) (S)-1-Pyrroline-5-carboxylate <=> L-Glutamate 5-semialdehyde. L-Glutamate 5-semialdehyde <=> (S)-1-Pyrroline-5-carboxylate + H2O (R03314). Non-enzymatic.
3) L-Glutamate 5-semialdehyde => L-Glutamate. L-Glutamate 5-semialdehyde + NADP+ + H2O <=> L-Glutamate + NADPH + H+ (R13148, EC 1.2.1.88). Catalysed by RHH-type transcriptional regulator, proline utilization regulon repressor / proline dehydrogenase / delta 1-pyrroline-5-carboxylate dehydrogenase: LJPFL01_1560.

[Further reactions]
N4-Acetylaminobutanal => 4-Acetamidobutanoate. N4-Acetylaminobutanal + NAD+ + H2O <=> 4-Acetamidobutanoate + NADH + H+ (R05050, EC 1.2.1.3). Catalysed by aldehyde dehydrogenase (NAD+): LJPFL01_0571.
Putrescine => gamma-L-Glutamylputrescine. ATP + L-Glutamate + Putrescine <=> ADP + Orthophosphate + gamma-L-Glutamylputrescine (R07414, EC 6.3.1.11). Catalysed by gamma-glutamylputrescine synthase: LJPFL01_2811.
(S)-1-Pyrroline-5-carboxylate <=> L-Proline. L-Proline + NAD+ <=> (S)-1-Pyrroline-5-carboxylate + NADH + H+ (R01248, EC 1.5.1.2). Catalysed by pyrroline-5-carboxylate reductase: LJPFL01_0930.
L-Ornithine => Putrescine. L-Ornithine <=> Putrescine + CO2 (R00670, EC 4.1.1.17). Catalysed by ornithine decarboxylase: LJPFL01_1259, LJPFL01_3457.
4-Guanidinobutanamide => 4-Guanidinobutanoate. 4-Guanidinobutanamide + H2O <=> 4-Guanidinobutanoate + Ammonia (R03180, EC 3.5.1.4). Catalysed by amidase: LJPFL01_2409.
4-Aminobutyraldehyde => 4-Aminobutanoate. 4-Aminobutyraldehyde + NADP+ + H2O <=> 4-Aminobutanoate + NADPH + H+ (R01986, EC 1.2.1.3). Catalysed by aldehyde dehydrogenase (NAD+): LJPFL01_0571.
4-Aminobutyraldehyde => 4-Aminobutanoate. 4-Aminobutyraldehyde + NAD+ + H2O <=> 4-Aminobutanoate + NADH + H+ (R02549, EC 1.2.1.19, 1.2.1.3). Catalysed by aldehyde dehydrogenase (NAD+): LJPFL01_0571; aminobutyraldehyde dehydrogenase: LJPFL01_2249.
Putrescine => N-Acetylputrescine. Acetyl-CoA + Putrescine <=> CoA + N-Acetylputrescine (R01154, EC 2.3.1.57). Catalysed by diamine N-acetyltransferase: LJPFL01_1976.
Putrescine => 4-Aminobutyraldehyde. Putrescine + 2-Oxoglutarate <=> 4-Aminobutyraldehyde + L-Glutamate (R01155, EC 2.6.1.82). Catalysed by putrescine aminotransferase: LJPFL01_3625.
Creatinine => N-Methylhydantoin. Creatinine + H2O <=> N-Methylhydantoin + Ammonia (R02922, EC 3.5.4.21). Catalysed by cytosine/creatinine deaminase: LJPFL01_3897.
L-Glutamate 5-semialdehyde => L-Glutamate. L-Glutamate 5-semialdehyde + NAD+ + H2O <=> L-Glutamate + NADH + H+ (R00245, EC 1.2.1.88). Catalysed by RHH-type transcriptional regulator, proline utilization regulon repressor / proline dehydrogenase / delta 1-pyrroline-5-carboxylate dehydrogenase: LJPFL01_1560.
(S)-1-Pyrroline-5-carboxylate => L-Glutamate. (S)-1-Pyrroline-5-carboxylate + NAD+ + 2 H2O <=> L-Glutamate + NADH + H+ (R00707, EC 1.2.1.88). Catalysed by RHH-type transcriptional regulator, proline utilization regulon repressor / proline dehydrogenase / delta 1-pyrroline-5-carboxylate dehydrogenase: LJPFL01_1560.
L-1-Pyrroline-3-hydroxy-5-carboxylate => Hydroxyproline. Hydroxyproline + NAD+ <=> L-1-Pyrroline-3-hydroxy-5-carboxylate + NADH + H+ (R03291, EC 1.5.1.2). Catalysed by pyrroline-5-carboxylate reductase: LJPFL01_0930.
L-1-Pyrroline-3-hydroxy-5-carboxylate => Hydroxyproline. Hydroxyproline + NADP+ <=> L-1-Pyrroline-3-hydroxy-5-carboxylate + NADPH + H+ (R03293, EC 1.5.1.2). Catalysed by pyrroline-5-carboxylate reductase: LJPFL01_0930.
L-4-Hydroxyglutamate semialdehyde => L-erythro-4-Hydroxyglutamate. L-erythro-4-Hydroxyglutamate + NADH + H+ <=> L-4-Hydroxyglutamate semialdehyde + NAD+ + H2O (R05051, EC 1.2.1.88). Catalysed by RHH-type transcriptional regulator, proline utilization regulon repressor / proline dehydrogenase / delta 1-pyrroline-5-carboxylate dehydrogenase: LJPFL01_1560.
L-erythro-4-Hydroxyglutamate => (4R)-4-Hydroxy-2-oxoglutarate. L-erythro-4-Hydroxyglutamate + 2-Oxoglutarate <=> (4R)-4-Hydroxy-2-oxoglutarate + L-Glutamate (R05052, EC 2.6.1.1). Catalysed by aspartate aminotransferase: LJPFL01_1486.
L-1-Pyrroline-3-hydroxy-5-carboxylate => L-erythro-4-Hydroxyglutamate. L-1-Pyrroline-3-hydroxy-5-carboxylate + NAD+ + 2 H2O <=> L-erythro-4-Hydroxyglutamate + NADH + H+ (R04444, EC 1.2.1.88). Catalysed by RHH-type transcriptional regulator, proline utilization regulon repressor / proline dehydrogenase / delta 1-pyrroline-5-carboxylate dehydrogenase: LJPFL01_1560.
L-1-Pyrroline-3-hydroxy-5-carboxylate => L-erythro-4-Hydroxyglutamate. L-1-Pyrroline-3-hydroxy-5-carboxylate + NADP+ + 2 H2O <=> L-erythro-4-Hydroxyglutamate + NADPH + H+ (R04445, EC 1.2.1.88). Catalysed by RHH-type transcriptional regulator, proline utilization regulon repressor / proline dehydrogenase / delta 1-pyrroline-5-carboxylate dehydrogenase: LJPFL01_1560.

This pathway is Arginine and proline metabolism - Lelliottia jeotgali.
KEGG pathway lef00330
Class: Metabolism > Amino acid metabolism

[Modules complete in this genome]
Polyamine biosynthesis, arginine => agmatine => putrescine => spermidine (M00133)
Proline biosynthesis, glutamate => proline (M00015)
Arginine succinyltransferase pathway, arginine => glutamate (M00879)
Proline degradation, proline => glutamate (M00970)
